Organism: Psychrobacter piscatorii. Proteins placed by automatic annotation (unreviewed entries).

Sub-pathway: acetoacetate and fumarate from L-phenylalanine
Step 1 of 6: phenylalanine 4-monooxygenase (EC 1.14.16.1). Genes: AS194_06285 (A0A0T6DSS0)
  (6R)-L-erythro-5,6,7,8-tetrahydrobiopterin + L-phenylalanine + O2 = (4aS,6R)-4a-hydroxy-L-erythro-5,6,7,8-tetrahydrobiopterin + L-tyrosine [RHEA:20273]

Not placed at a step:
Other members. Genes: AS194_06305 (A0A0T6DSP7)

Pathway: L-phenylalanine degradation (amino-acid degradation) in Psychrobacter piscatorii.
